One subsystem of EMBL GEMs Devosia psychrophila Cr7 05, a genome-scale metabolic model of Devosia psychrophila Cr7 05: 21 reactions and 26 genes.
The model file names no subsystems; reactions are grouped by the subsystem or pathway that their identifiers have in BiGG, VMH, KEGG or MetaCyc, so a group may be only a fragment of its pathway.

1. Calcium transport via ABC system, EC 3.6.3.8
   ATP [cytosol] + H2O [cytosol] + Calcium [extracellular space] -> ADP [cytosol] + Calcium [cytosol] + H+ [cytosol] + Phosphate [cytosol]
   Genes: WP_082102137.1

2. Cytochrome oxidase bd (ubiquinol-8: 2 protons)
   2 H+ [cytosol] + 0.5 O2 [cytosol] + Ubiquinol-8 [cytosol] -> H2O [cytosol] + Ubiquinone-8 [cytosol] + 2 H+ [extracellular space]
   Genes: WP_046170180.1 and WP_046170181.1

3. Cytochrome oxidase bd (ubiquinol-8: 2 protons) (periplasm)
   2 H+ [cytosol] + 0.5 O2 [cytosol] + Ubiquinol-8 [cytosol] -> H2O [cytosol] + Ubiquinone-8 [cytosol] + 2 H+ [periplasm]
   Genes: WP_046170180.1 and WP_046170181.1

4. Glycerol-3-phosphate dehydrogenase (ubiquinone-8)
   Glycerol 3-phosphate + Ubiquinone-8 -> Dihydroxyacetone phosphate + Ubiquinol-8  (cytosol)
   Genes: WP_046170721.1 or WP_046172289.1

5. Glucose dehydrogenase (ubiquinone-8 as acceptor)
   Ubiquinone-8 [cytosol] + D-Glucose [extracellular space] + H2O [extracellular space] -> Ubiquinol-8 [cytosol] + D-Gluconate [extracellular space] + H+ [extracellular space]
   Genes: WP_082101993.1

6. Glucose dehydrogenase (ubiquinone-8 as acceptor) (periplasm)
   Ubiquinone-8 [cytosol] + D-Glucose [periplasm] + H2O [periplasm] -> Ubiquinol-8 [cytosol] + D-Gluconate [periplasm] + H+ [periplasm]
   Genes: WP_046169549.1 or WP_082101993.1

7. L-Lactate dehydrogenase (ubiquinone), EC 1.1.2.3
   L-Lactate + Ubiquinone-8 -> Pyruvate + Ubiquinol-8  (cytosol)
   Genes: WP_046171511.1

8. NADH dehydrogenase (ubiquinone-8 )
   H+ + Nicotinamide adenine dinucleotide - reduced + Ubiquinone-8 -> Nicotinamide adenine dinucleotide + Ubiquinol-8  (cytosol)
   Genes: WP_074797721.1 or WP_082102044.1

9. NADH dehydrogenase (demethylmenaquinone-8 & 0 protons)
   2-Demethylmenaquinone 8 + H+ + Nicotinamide adenine dinucleotide - reduced -> 2-Demethylmenaquinol 8 + Nicotinamide adenine dinucleotide  (cytosol)
   Genes: WP_082102044.1

10. NADPH Quinone Reductase (Ubiquinone-8)
   H+ + Nicotinamide adenine dinucleotide phosphate - reduced + Ubiquinone-8 -> Nicotinamide adenine dinucleotide phosphate + Ubiquinol-8  (cytosol)
   Genes: WP_046171663.1

11. NAD transhydrogenase, EC 1.6.1.3
   Nicotinamide adenine dinucleotide + Nicotinamide adenine dinucleotide phosphate - reduced -> Nicotinamide adenine dinucleotide - reduced + Nicotinamide adenine dinucleotide phosphate  (cytosol)
   Genes: WP_082102094.1 or (WP_046169869.1 and WP_082101991.1)

12. Nitrite Reductase (NADH), EC 1.7.1.4
   5 H+ + 3 Nicotinamide adenine dinucleotide - reduced + Nitrite -> 2 H2O + 3 Nicotinamide adenine dinucleotide + Ammonium  (cytosol)
   Genes: WP_046170991.1 and WP_046170992.1

13. QRr
   H+ + Nicotinamide adenine dinucleotide phosphate - reduced + Ubiquinone -> Nicotinamide adenine dinucleotide phosphate + Ubiquinol  (cytosol)
   Genes: WP_046173146.1

14. NAD(P) transhydrogenase, EC 1.6.1.1
   Nicotinamide adenine dinucleotide - reduced [cytosol] + Nicotinamide adenine dinucleotide phosphate [cytosol] + 2 H+ [extracellular space] -> 2 H+ [cytosol] + Nicotinamide adenine dinucleotide [cytosol] + Nicotinamide adenine dinucleotide phosphate - reduced [cytosol]
   Genes: WP_046169869.1 and WP_082101991.1

15. NAD(P) transhydrogenase (periplasm), EC 1.6.1.1
   Nicotinamide adenine dinucleotide - reduced [cytosol] + Nicotinamide adenine dinucleotide phosphate [cytosol] + 2 H+ [periplasm] -> 2 H+ [cytosol] + Nicotinamide adenine dinucleotide [cytosol] + Nicotinamide adenine dinucleotide phosphate - reduced [cytosol]
   Genes: WP_046169869.1 and WP_082101991.1

16. Thioredoxin reductase (NADPH), EC 1.8.1.9
   H+ + Nicotinamide adenine dinucleotide phosphate - reduced + Oxidized thioredoxin -> Nicotinamide adenine dinucleotide phosphate + Reduced thioredoxin  (cytosol)
   Genes: WP_046169233.1 or WP_046171138.1 or WP_046171255.1 or WP_046172205.1 or (WP_046169233.1 and WP_046172543.1)

17. CYO1a
   2 H+ [cytosol] + 2 Ferricytochrome c [cytosol] + Ubiquinol [cytosol] -> 2 H+ [extracellular space] + 2 Ferrocytochrome c C42H53FeN8O6S2 [cytosol] + Ubiquinone [cytosol]

18. CYO1b
   0.5 O2 + 2 Ferrocytochrome c C42H53FeN8O6S2 -> H2O + 2 Ferricytochrome c  (cytosol)
   Genes: WP_046170631.1 and WP_046170632.1 and WP_046170635.1 and WP_052952698.1

19. Cytochrome oxidase bd (menaquinol-8: 2 protons) (periplasm)
   2 H+ [cytosol] + Menaquinol 8 [cytosol] + 0.5 O2 [cytosol] -> H2O [cytosol] + Menaquinone 8 [cytosol] + 2 H+ [periplasm]
   Genes: WP_046170180.1 and WP_046170181.1

20. L-Lactate dehydrogenase (menaquinone), EC 1.1.2.3
   L-Lactate + Menaquinone 8 -> Menaquinol 8 + Pyruvate  (cytosol)
   Genes: WP_046171511.1

21. NADH dehydrogenase (menaquinone-8 & 0 protons)
   H+ + Menaquinone 8 + Nicotinamide adenine dinucleotide - reduced -> Menaquinol 8 + Nicotinamide adenine dinucleotide  (cytosol)
   Genes: WP_082102044.1

Subsystem: Oxidative Phosphorylation